One subsystem of EMBL GEMs Saccharopolyspora flava DSM 44771, a genome-scale metabolic model of Saccharopolyspora flava DSM 44771: 8 reactions and 12 genes.
The model file names no subsystems; reactions are grouped by the subsystem or pathway that their identifiers have in BiGG, VMH, KEGG or MetaCyc, so a group may be only a fragment of its pathway.

1. BMNMSHS
   Mycothiol (reduced) + Bimane → 2 H+ + Bimane conjugated mycothiol (mtb)  (cytosol)

2. Cys-1D-myo-inositol 2-deoxy-D-glucopyranoside synthase
   ATP + L-Cysteine + 1D-myo-inositol 2-deoxy-D-glucopyranoside → AMP + 2 H+ + Diphosphate + Cys-1D-myo-inositol 2-deoxy-D-glucopyranoside  (cytosol)
   Genes: WP_093417214.1

3. CYTBD2
   2 H+ [cytosol] + Menaquinol 8 [cytosol] + 0.5 O2 [cytosol] → H2O [cytosol] + Menaquinone 8 [cytosol] + 2 H+ [extracellular space]
   Genes: WP_093416032.1 and WP_093419396.1 and WP_093419398.1 and WP_093420072.1

4. Formyl coa hydrolase, EC 3.1.2.10
   Formyl-CoA + H2O → CoA + Formate + H+  (cytosol)
   Genes: WP_093413063.1

5. MYCTR
   NADP+ + 2 Mycothiol (reduced) ⇌ H+ + NADPH + Mycothiol (oxidized - dimer)  (cytosol)
   Genes: WP_093413319.1

6. MYCTR2
   Oxidized glutathione + 2 Mycothiol (reduced) ⇌ 2 Reduced glutathione + Mycothiol (oxidized - dimer)  (cytosol)
   Genes: WP_093413319.1

7. Peroxidase (multiple substrates), EC 1.11.1.7
   Hydrogen peroxide + Methanol → Formaldehyde + 2 H2O  (cytosol)
   Genes: WP_093417552.1

8. Aldehyde dehydrogenase  formaldehyde  NAD, EC 1.2.1.46
   Formaldehyde + H2O + NAD+ → Formate + 2 H+ + NADH  (cytosol)
   Genes: WP_093412883.1 or WP_093413901.1 or WP_093421804.1 or WP_093424118.1

Genes: WP_093412883.1, WP_093413901.1, WP_093421804.1, WP_093424118.1, WP_093417214.1, WP_093416032.1, WP_093419396.1, WP_093419398.1, WP_093420072.1, WP_093413063.1, WP_093413319.1, WP_093417552.1

Subsystem: Redox Metabolism